EMBL GEMs Nitrosomonas marina Nm22: Glycine, serine, alanine, and threonine metabolism
Organism: Nitrosomonas marina Nm22
4 reactions and 3 genes.
The model file names no subsystems; reactions are grouped by the subsystem or pathway that their identifiers have in BiGG, VMH, KEGG or MetaCyc, so a group may be only a fragment of its pathway.

1. Glycine C acetyltransferase  irreversible (GLYATi), EC 2.3.1.37
   L-2-Amino-3-oxobutanoate + CoA -> Acetyl-CoA + Glycine  (cytosol)
   Genes: WP_090631821.1

2. HSDx, EC 1.1.1.3
   L-Homoserine + NAD+ <-> L-Aspartate 4-semialdehyde + H+ + NADH  (cytosol)
   Genes: WP_090628661.1

3. L-allo-Threonine Aldolase (THRA2i), EC 4.1.2.5
   L-Allo-threonine -> Acetaldehyde + Glycine  (cytosol)
   Genes: WP_090627488.1

4. Threonine aldolase (THRAi), EC 4.1.2.5
   L-Threonine -> Acetaldehyde + Glycine  (cytosol)
   Genes: WP_090627488.1

Genes: WP_090631821.1, WP_090628661.1, WP_090627488.1